L-isoleucine biosynthesis in Prochlorococcus marinus str. MIT 9313

Class: Amino-acid biosynthesis. Proteins placed by automatic annotation (unreviewed entries).

Sub-pathway: 2-oxobutanoate from L-threonine
Step 1 of 1: threonine ammonia-lyase (EC 4.3.1.19). Genes: ilvA (PMT_0684, Q7V7Q4)
  L-threonine = 2-oxobutanoate + NH4(+) [RHEA:22108]

Sub-pathway: L-isoleucine from 2-oxobutanoate
Step 1 of 4: acetolactate synthase (EC 2.2.1.6). Genes: ilvB (PMT_1239, Q7V6C7), ilvN (PMT_1176, Q7V6I3)
  2 pyruvate + H(+) = (2S)-2-acetolactate + CO2 [RHEA:25249]
Step 4 of 4: branched-chain-amino-acid transaminase (EC 2.6.1.42). Genes: ilvE (PMT_0728, Q7TV00)
  L-leucine + 2-oxoglutarate = 4-methyl-2-oxopentanoate + L-glutamate [RHEA:18321]
  L-valine + 2-oxoglutarate = 3-methyl-2-oxobutanoate + L-glutamate [RHEA:24813]
  L-isoleucine + 2-oxoglutarate = (S)-3-methyl-2-oxopentanoate + L-glutamate [RHEA:24801]
